Glycine biosynthesis in Planctopirus ephydatiae

Class: Amino-acid biosynthesis. Proteins placed by automatic annotation (unreviewed entries).

Sub-pathway: glycine from L-serine
Step 1 of 1: glycine hydroxymethyltransferase (EC 2.1.2.1). Genes: glyA (Spb1_29620, A0A518GQZ7)
  (6R)-5,10-methylene-5,6,7,8-tetrahydrofolate + glycine + H2O = (6S)-5,6,7,8-tetrahydrofolate + L-serine [RHEA:15481]
